Organism: Candidatus Roizmanbacteria bacterium, genome GCA_016700135.1 (Other_Bacteria); 2 of 4 orthologous groups of one pathway present.

- SerB, Phosphoserine phosphatase (COG0560; EC 3.1.3.3): IPM65_06505 (QQS43757.1, 225 aa)
  (1) O-phospho-L-serine + H2O = L-serine + phosphate. (2) O-phospho-D-serine + H2O = D-serine + phosphate
- GlyA, Glycine/serine hydroxymethyltransferase (COG0112; EC 2.1.2.1): IPM65_07630 (QQS43974.1, 443 aa)
  (6R)-5,10-methylene-5,6,7,8-tetrahydrofolate + glycine + H2O = (6S)-5,6,7,8-tetrahydrofolate + L-serine
Not found in this genome: SerA (COG0111), SerC (COG1932)

Pathway or system: Serine biosynthesis.
